# Nicotinate and nicotinamide metabolism - Paracoccus homiensis
KEGG pathway phoi00760
Organism: Paracoccus homiensis (Prokaryotes > Bacteria > Alphaproteobacteria > Paracoccus)
Projected from a reference pathway through KEGG orthologs, so not all of it need apply to this organism.
Only part of this genome's gene assignments is listed here.
Class: Metabolism > Metabolism of cofactors and vitamins

NAD biosynthesis, aspartate => quinolinate => NAD (module M00115, partly present)
1) L-Aspartate => Iminoaspartate. Reaction R00481 or R07410 or R07407.
2) Iminoaspartate => Quinolinate. Quinolinate + 2 H2O + Orthophosphate <=> Iminoaspartate + Glycerone phosphate (R04292, EC 2.5.1.72). Catalysed by quinolinate synthase: nadA (ACLISE_04935).
3) Quinolinate => Nicotinate D-ribonucleotide. Nicotinate D-ribonucleotide + Diphosphate + CO2 <=> Quinolinate + 5-Phospho-alpha-D-ribose 1-diphosphate (R03348, EC 2.4.2.19). Catalysed by nicotinate-nucleotide pyrophosphorylase (carboxylating): nadC (ACLISE_04925).
4) Nicotinate D-ribonucleotide <=> Deamino-NAD+. ATP + Nicotinate D-ribonucleotide <=> Diphosphate + Deamino-NAD+ (R03005, EC 2.7.7.18). Catalysed by nicotinate-nucleotide adenylyltransferase: ACLISE_05790.
5) Deamino-NAD+ => NAD+. Reaction R00189 or R00257.

Further reactions
  Nicotinate D-ribonucleotide <=> Nicotinate. Nicotinate D-ribonucleotide + Diphosphate + ADP + Orthophosphate <=> Nicotinate + 5-Phospho-alpha-D-ribose 1-diphosphate + ATP + H2O + H+ (R01724, EC 6.3.4.21). Catalysed by nicotinate phosphoribosyltransferase: pncB (ACLISE_11835).
  Nicotinate D-ribonucleotide => Nicotinate D-ribonucleoside. Nicotinate D-ribonucleotide + H2O <=> Nicotinate D-ribonucleoside + Orthophosphate (R03346, EC 3.1.3.5). Catalysed by 5'/3'-nucleotidase: surE (ACLISE_05005).
  Deamino-NAD+ => Nicotinate D-ribonucleotide. Deamino-NAD+ + H2O <=> AMP + Nicotinate D-ribonucleotide (R03004, EC 3.6.1.22, 3.6.1.9). Catalysed by NAD+ diphosphatase: nudC (ACLISE_03630); nucleoside triphosphate diphosphatase: mazG (ACLISE_04215).
  Nicotinamide => Nicotinate. Nicotinamide + H2O <=> Nicotinate + Ammonia (R01268, EC 3.5.1.19). Catalysed by nicotinamidase/pyrazinamidase: pncA (ACLISE_11830).
  NAD+ => Nicotinamide D-ribonucleotide. NAD+ + H2O <=> AMP + Nicotinamide D-ribonucleotide (R00103, EC 3.6.1.22, 3.6.1.9). Catalysed by NAD+ diphosphatase: nudC; nucleoside triphosphate diphosphatase: mazG.
  Nicotinamide D-ribonucleotide <=> NAD+. ATP + Nicotinamide D-ribonucleotide <=> Diphosphate + NAD+ (R00137, EC 2.7.7.18). Catalysed by nicotinate-nucleotide adenylyltransferase: ACLISE_05790.
  NAD+ <=> NADP+. NADPH + NAD+ + H+ <=> NADP+ + NADH + H+ (R13176, EC 7.1.1.1). Catalysed by proton-translocating NAD(P)+ transhydrogenase subunit beta: ACLISE_06485.
  Nicotinamide D-ribonucleotide => Nicotinamide-beta-riboside. Nicotinamide D-ribonucleotide + H2O <=> Nicotinamide-beta-riboside + Orthophosphate (R02323, EC 3.1.3.5). Catalysed by 5'/3'-nucleotidase: surE.
